Cationic antimicrobial peptide (CAMP) resistance - Clostridium autoethanogenum
KEGG pathway cah01503
Organism: Clostridium autoethanogenum (Prokaryotes > Bacteria > Clostridia > Clostridium)
Projected from a reference pathway through KEGG orthologs, so not all of it need apply to this organism.
Class: Human Diseases > Drug resistance: antimicrobial

Genes
- CAETHG_1765: N-acetylmuramoyl-L-alanine amidase [K01448; EC 3.5.1.28]
- cwlD (CAETHG_1912): N-acetylmuramoyl-L-alanine amidase CwlD [K01448; EC 3.5.1.28]
- CAETHG_2291: N-acetylmuramoyl-L-alanine amidase [K01448; EC 3.5.1.28]
- CAETHG_2588: cell wall-binding repeat-containing protein [K01448; EC 3.5.1.28]
- CAETHG_2589: cell wall-binding repeat-containing protein [K01448; EC 3.5.1.28]
- CAETHG_3812: cell wall-binding repeat-containing protein [K01448; EC 3.5.1.28]
- CAETHG_2003: trypsin-like peptidase domain-containing protein [K04771; EC 3.4.21.107]
- CAETHG_2936: trypsin-like peptidase domain-containing protein [K04771; EC 3.4.21.107]
- CAETHG_2692: efflux RND transporter periplasmic adaptor subunit [K03585]
- CAETHG_0324: efflux RND transporter periplasmic adaptor subunit [K03585]
